Pyridoxine 5'-phosphate biosynthesis in Papilio machaon

Class: Cofactor biosynthesis. Proteins placed by automatic annotation (unreviewed entries).

Sub-pathway: pyridoxine 5'-phosphate from D-erythrose 4-phosphate
Step 3 of 5: phosphoserine transaminase (EC 2.6.1.52). Genes: RR48_12444 (A0A194RM83)
  4-(phosphooxy)-L-threonine + 2-oxoglutarate = (R)-3-hydroxy-2-oxo-4-phosphooxybutanoate + L-glutamate [RHEA:16573]
  O-phospho-L-serine + 2-oxoglutarate = 3-phosphooxypyruvate + L-glutamate [RHEA:14329]
